Lipid metabolism > fatty acid biosynthesis > acetyl-CoA carboxylation > polymeric acetyl-CoA carboxylase complex > carboxyltransferase subunit beta
Ceratophyllum demersum, MapMan bin assignment (PLAZA 5.0)

Identifier: 5.1.3.2.2
Parent bin: Lipid metabolism > fatty acid biosynthesis > acetyl-CoA carboxylation > polymeric acetyl-CoA carboxylase complex

Genes assigned to this bin (1):
- CDE02G2600
